# Protein translocation > endoplasmic reticulum > co-translational insertion system > SRP (signal recognition particle) receptor complex > component SR-beta

Organism: Eucalyptus grandis
Source: MapMan bin assignment (PLAZA 5.0)

Genes assigned to this bin (1):
- LOC104414174 (signal recognition particle receptor subunit beta)

Identifier: 23.3.1.2.2
Parent bin: Protein translocation > endoplasmic reticulum > co-translational insertion system > SRP (signal recognition particle) receptor complex
